A KEGG organism pathway
Organism: Enterobacter dykesii (Prokaryotes > Bacteria > Enterobacteria > Enterobacter)
The steps and any description are KEGG's general ones. This genome's genes are matched to them by orthology.

Reaction sequence 1:
(1) Choline => Betaine aldehyde. Choline + Acceptor <=> Betaine aldehyde + Reduced acceptor (R01025, EC 1.1.99.1). Catalysed by choline dehydrogenase: betA (F0320_05280).
(2) Betaine aldehyde => Betaine. Betaine aldehyde + NAD+ + H2O <=> Betaine + NADH + 2 H+ (R02565, EC 1.2.1.8). Catalysed by betaine-aldehyde dehydrogenase: betB (F0320_05285). Alternatively: Betaine aldehyde + NADP+ + H2O <=> Betaine + NADPH + 2 H+ (R02566, EC 1.2.1.8). Catalysed by betaine-aldehyde dehydrogenase: betB.

Reaction sequence 2:
(1) L-Serine + L-Homocysteine => L-Cystathionine. L-Serine + L-Homocysteine <=> L-Cystathionine + H2O (R01290, EC 4.2.1.22). Catalysed by cystathionine beta-synthase: F0320_08905.
(2) L-Cystathionine => L-Cysteine. L-Cystathionine + H2O <=> L-Cysteine + Ammonia + 2-Oxobutanoate (R01001, EC 4.4.1.1). Catalysed by cystathionine gamma-lyase: F0320_08900.

Reaction sequence 3 (genes listed for only part of it):
(1) Tetrahydrofolate <=> 5,10-Methylenetetrahydrofolate. 5,10-Methylenetetrahydrofolate + Glycine + H2O <=> Tetrahydrofolate + L-Serine (R00945, EC 2.1.2.1). Catalysed by glycine hydroxymethyltransferase: glyA (F0320_16120).
(2) 5,10-Methylenetetrahydrofolate <=> 5,10-Methenyltetrahydrofolate. 5,10-Methylenetetrahydrofolate + NADP+ <=> 5,10-Methenyltetrahydrofolate + NADPH (R01220, EC 1.5.1.5). Catalysed by methylenetetrahydrofolate dehydrogenase (NADP+) / methenyltetrahydrofolate cyclohydrolase: folD (F0320_05005).
(3) 5,10-Methenyltetrahydrofolate <=> 10-Formyltetrahydrofolate. 5,10-Methenyltetrahydrofolate + H2O <=> 10-Formyltetrahydrofolate + H+ (R01655, EC 3.5.4.9). Catalysed by methylenetetrahydrofolate dehydrogenase (NADP+) / methenyltetrahydrofolate cyclohydrolase: folD.
(4) 10-Formyltetrahydrofolate <=> Tetrahydrofolate. Reaction R00943. No gene is listed for this step.

Further reactions:
* L-Methionine => S-Adenosyl-L-methionine. Orthophosphate + Diphosphate + S-Adenosyl-L-methionine <=> ATP + L-Methionine + H2O (R00177, EC 2.5.1.6). Catalysed by S-adenosylmethionine synthetase: metK (F0320_17855).
* 5-Methyltetrahydrofolate <=> Tetrahydrofolate. 5-Methyltetrahydrofolate + L-Homocysteine <=> Tetrahydrofolate + L-Methionine (R00946, EC 2.1.1.13). Catalysed by 5-methyltetrahydrofolate--homocysteine methyltransferase: metH (F0320_01090).
* Tetrahydrofolate <=> 5,10-Methylenetetrahydrofolate. [Protein]-S8-aminomethyldihydrolipoyllysine + Tetrahydrofolate <=> Dihydrolipoylprotein + 5,10-Methylenetetrahydrofolate + Ammonia (R04125, EC 2.1.2.10). Catalysed by glycine cleavage system T protein (aminomethyltransferase): gcvT (F0320_17740).
* 5,10-Methylenetetrahydrofolate <=> Dihydrofolate. dUMP + 5,10-Methylenetetrahydrofolate <=> Dihydrofolate + dTMP (R02101, EC 2.1.1.45). Catalysed by thymidylate synthase: thyA (F0320_17485).
* Dihydrofolate <=> Tetrahydrofolate. Tetrahydrofolate + NAD+ <=> Dihydrofolate + NADH + H+ (R00936, EC 1.5.1.3). Catalysed by dihydrofolate reductase: folA (F0320_03100); dihydromonapterin reductase / dihydrofolate reductase: folM (F0320_09540).
* Dihydrofolate <=> Tetrahydrofolate. Tetrahydrofolate + NADP+ <=> Dihydrofolate + NADPH + H+ (R00939, EC 1.5.1.3). Catalysed by dihydrofolate reductase: folA; dihydromonapterin reductase / dihydrofolate reductase: folM.
* 5,10-Methylenetetrahydrofolate => 5-Methyltetrahydrofolate. 5-Methyltetrahydrofolate + NAD+ <=> 5,10-Methylenetetrahydrofolate + NADH + H+ (R07168, EC 1.5.1.54). Catalysed by methylenetetrahydrofolate reductase (NADH): metF (F0320_21115).
* 5,10-Methenyltetrahydrofolate => Folinic acid. Folinic acid <=> 5,10-Methenyltetrahydrofolate + H2O (R02300, EC 2.1.2.10). Catalysed by glycine cleavage system T protein (aminomethyltransferase): gcvT.
* Folinic acid => 5,10-Methenyltetrahydrofolate. ATP + Folinic acid + H+ <=> ADP + Orthophosphate + 5,10-Methenyltetrahydrofolate (R02301, EC 6.3.3.2). Catalysed by 5-formyltetrahydrofolate cyclo-ligase: F0320_17775.
* 5,10-Methenyltetrahydrofolate => Tetrahydrofolate. 5'-Phosphoribosylglycinamide + 5,10-Methenyltetrahydrofolate + H2O <=> 5'-Phosphoribosyl-N-formylglycinamide + Tetrahydrofolate (R04326, EC 2.1.2.2). Catalysed by phosphoribosylglycinamide formyltransferase 1: purN (F0320_15820).
* 10-Formyltetrahydrofolate => Tetrahydrofolate. 10-Formyltetrahydrofolate + H2O <=> Formate + Tetrahydrofolate (R00944, EC 3.5.1.10). Catalysed by formyltetrahydrofolate deformylase: purU (F0320_12295).
* 10-Formyltetrahydrofolate <=> Tetrahydrofolate. 10-Formyltetrahydrofolate + 5'-Phosphoribosylglycinamide <=> Tetrahydrofolate + 5'-Phosphoribosyl-N-formylglycinamide (R04325, EC 2.1.2.2). Catalysed by phosphoribosylglycinamide formyltransferase 1: purN.
* 10-Formyltetrahydrofolate <=> Tetrahydrofolate. 10-Formyltetrahydrofolate + 1-(5'-Phosphoribosyl)-5-amino-4-imidazolecarboxamide <=> Tetrahydrofolate + 1-(5'-Phosphoribosyl)-5-formamido-4-imidazolecarboxamide (R04560, EC 2.1.2.3). Catalysed by phosphoribosylaminoimidazolecarboxamide formyltransferase / IMP cyclohydrolase: purH (F0320_01040).
* L-Homocysteine => L-Methionine. S-Methyl-L-methionine + L-Homocysteine <=> 2 L-Methionine (R11063, EC 2.1.1.10). Catalysed by homocysteine S-methyltransferase: mmuM (F0320_04215).
* Folate => Tetrahydrofolate. Tetrahydrofolate + 2 NAD+ <=> Folate + 2 NADH + 2 H+ (R00937, EC 1.5.1.3). Catalysed by dihydrofolate reductase: folA.
* Folate => Tetrahydrofolate. Tetrahydrofolate + 2 NADP+ <=> Folate + 2 NADPH + 2 H+ (R00940, EC 1.5.1.3). Catalysed by dihydrofolate reductase: folA.
* Folate <=> Dihydrofolate. Dihydrofolate + NAD+ <=> Folate + NADH + H+ (R02235, EC 1.5.1.3). Catalysed by dihydrofolate reductase: folA.
* Folate <=> Dihydrofolate. Dihydrofolate + NADP+ <=> Folate + NADPH + H+ (R02236, EC 1.5.1.3). Catalysed by dihydrofolate reductase: folA.

Other genes on the map:
* gcvP (F0320_17730): (GenBank) aminomethyl-transferring glycine dehydrogenase [K00281; EC 1.4.4.2]
* lpdA (F0320_03430): (GenBank) dihydrolipoyl dehydrogenase [K00382; EC 1.8.1.4]
* gcvH (F0320_17735): (GenBank) glycine cleavage system protein GcvH [K02437]

This pathway is One carbon pool by folate - Enterobacter dykesii.
KEGG pathway edy00670
Class: Metabolism > Metabolism of cofactors and vitamins

Modules complete in this genome:
* Tetrahydrofolate biosynthesis, GTP => THF (M00126)
* Cysteine biosynthesis, homocysteine + serine => cysteine (M00338)
* Betaine biosynthesis, choline => betaine (M00555)
* Glycine cleavage system (M00621)
